Pentose phosphate pathway in Marivivens JLT3646

Genome GCF_001908835.1 (Alphaproteobacteria); 8 of 8 orthologous groups present.

- Zwf, Glucose-6-phosphate dehydrogenase (COG0364; EC 1.1.1.49): BSK21_RS06235 (WP_067547833.1, 484 aa)
  D-glucose 6-phosphate + NADP(+) = 6-phospho-D-glucono-1,5-lactone + NADPH + H(+)
- Pgl, 6-phosphogluconolactonase (COG0363; EC 3.1.1.31): BSK21_RS06240 (WP_067547836.1, 223 aa)
  6-phospho-D-glucono-1,5-lactone + H2O = 6-phospho-D-gluconate + H(+)
- Gnd, 6-phosphogluconate dehydrogenase (COG0362; EC 1.1.1.44): BSK21_RS11960 (WP_074039034.1, 467 aa)
  6-phospho-D-gluconate + NADP(+) = D-ribulose 5-phosphate + CO2 + NADPH
- Rpe, Ribulose-5-phosphate 3-epimerase (COG0036; EC 5.1.3.1): BSK21_RS03005 (WP_067549883.1, 229 aa)
  D-ribulose 5-phosphate = D-xylulose 5-phosphate
- RpiA, Ribose 5-phosphate isomerase A (COG0120; EC 5.3.1.6): BSK21_RS02775 (WP_067549966.1, 262 aa)
  aldehydo-D-ribose 5-phosphate = D-ribulose 5-phosphate
- RpiB, Ribose 5-phosphate isomerase B (COG0698; EC 5.3.1.6): BSK21_RS07455 (WP_074038990.1, 143 aa), BSK21_RS15600 (WP_067546722.1, 149 aa)
  aldehydo-D-ribose 5-phosphate = D-ribulose 5-phosphate
- TktA, Transketolase (COG0021; EC 2.2.1.1): BSK21_RS07600 (WP_067545578.1, 673 aa), BSK21_RS15615 (WP_074039087.1, 673 aa)
  D-sedoheptulose 7-phosphate + D-glyceraldehyde 3-phosphate = aldehydo-D-ribose 5-phosphate + D-xylulose 5-phosphate
- TalB, Transaldolase (COG0176; EC 2.2.1.2): BSK21_RS08810 (WP_067546217.1, 217 aa), BSK21_RS15620 (WP_067546716.1, 217 aa)
  D-sedoheptulose 7-phosphate + D-glyceraldehyde 3-phosphate = D-erythrose 4-phosphate + beta-D-fructose 6-phosphate
